Integrated stress response (ISR) signaling pathway - Acinetobacter chenhuanii
KEGG pathway achu04156
Organism: Acinetobacter chenhuanii (Prokaryotes > Bacteria > other Gammaproteobacteria > Acinetobacter)
Genes are placed on KEGG's reference pathway by orthology. The organism may not use every step.
Only part of this genome's gene assignments is listed here.
Class: Cellular Processes > Cell growth and death

## Genes
dnaK (ABLB96_02740): molecular chaperone DnaK [K04043]
groL (ABLB96_16905): chaperonin GroEL [K04077; EC 5.6.1.7]
